Organism: Solanum lycopersicum
Source: MapMan bin assignment (PLAZA 5.0)

Genes assigned to this bin (1):
- LOC101246428 (T-complex protein 1 subunit gamma)

MapMan bin: Cytoskeleton organisation > actin and tubulin folding > CCT chaperonin folding complex > subunit gamma (CCT3)
Identifier: 20.3.1.3
Parent bin: Cytoskeleton organisation > actin and tubulin folding > CCT chaperonin folding complex
